Ribosome - Ligilactobacillus saerimneri
KEGG pathway lsw03010
Organism: Ligilactobacillus saerimneri (Prokaryotes > Bacteria > Bacilli > Ligilactobacillus)
Derived from the reference map by orthology, which does not show that the pathway is active here.
Class: Genetic Information Processing > Translation

[Genes]
* rpsA (GTO87_04320): 30S ribosomal protein S1 [K02945]
* rpsB (GTO87_04155): 30S ribosomal protein S2 [K02967]
* rpsC (GTO87_07240): 30S ribosomal protein S3 [K02982]
* rpsD (GTO87_05620): 30S ribosomal protein S4 [K02986]
* rpsE (GTO87_07185): 30S ribosomal protein S5 [K02988]
* GTO87_00185: 30S ribosomal protein S6 [K02990]
* rpsG (GTO87_07285): 30S ribosomal protein S7 [K02992]
* rpsH (GTO87_07200): 30S ribosomal protein S8 [K02994]
* rpsI (GTO87_07105): 30S ribosomal protein S9 [K02996]
* rpsJ (GTO87_07275): 30S ribosomal protein S10 [K02946]
* rpsK (GTO87_07145): 30S ribosomal protein S11 [K02948]
* rpsL (GTO87_07290): 30S ribosomal protein S12 [K02950]
* rpsM (GTO87_07150): 30S ribosomal protein S13 [K02952]
* GTO87_07205: type Z 30S ribosomal protein S14 [K02954]
* rpsO (GTO87_05235): 30S ribosomal protein S15 [K02956]
* rpsP (GTO87_03935): 30S ribosomal protein S16 [K02959]
* rpsQ (GTO87_07225): 30S ribosomal protein S17 [K02961]
* rpsR (GTO87_00195): 30S ribosomal protein S18 [K02963]
* rpsS (GTO87_07250): 30S ribosomal protein S19 [K02965]
* GTO87_05240: 30S ribosomal protein S20 [K02968]
* GTO87_04165: 30S ribosomal protein S21 [K02970]
* rplA (GTO87_01665): 50S ribosomal protein L1 [K02863]
* rplB (GTO87_07255): 50S ribosomal protein L2 [K02886]
* rplC (GTO87_07270): 50S ribosomal protein L3 [K02906]
* rplD (GTO87_07265): 50S ribosomal protein L4 [K02926]
* rplE (GTO87_07210): 50S ribosomal protein L5 [K02931]
* rplF (GTO87_07195): 50S ribosomal protein L6 [K02933]
* rplL (GTO87_01675): 50S ribosomal protein L7/L12 [K02935]
* rplI (GTO87_00280): 50S ribosomal protein L9 [K02939]
* GTO87_01670: 50S ribosomal protein L10 [K02864]
* rplK (GTO87_01660): 50S ribosomal protein L11 [K02867]
* rplM (GTO87_07110): 50S ribosomal protein L13 [K02871]
* rplN (GTO87_07220): 50S ribosomal protein L14 [K02874]
* rplO (GTO87_07175): 50S ribosomal protein L15 [K02876]
* rplP (GTO87_07235): 50S ribosomal protein L16 [K02878]
* rplQ (GTO87_07135): 50S ribosomal protein L17 [K02879]
* rplR (GTO87_07190): 50S ribosomal protein L18 [K02881]
* rplS (GTO87_03955): 50S ribosomal protein L19 [K02884]
* rplT (GTO87_03320): 50S ribosomal protein L20 [K02887]
* rplU (GTO87_04055): 50S ribosomal protein L21 [K02888]
* rplV (GTO87_07245): 50S ribosomal protein L22 [K02890]
* rplW (GTO87_07260): 50S ribosomal protein L23 [K02892]
* rplX (GTO87_07215): 50S ribosomal protein L24 [K02895]
* rpmA (GTO87_04065): 50S ribosomal protein L27 [K02899]
* GTO87_03880: 50S ribosomal protein L28 [K02902]
* rpmC (GTO87_07230): 50S ribosomal protein L29 [K02904]
* rpmD (GTO87_07180): 50S ribosomal protein L30 [K02907]
* GTO87_01325: type B 50S ribosomal protein L31 [K02909]
* rpmF (GTO87_03370): 50S ribosomal protein L32 [K02911]
* rpmG (GTO87_01640): 50S ribosomal protein L33 [K02913]
* rpmG (GTO87_03770): 50S ribosomal protein L33 [K02913]
* rpmH (GTO87_09190): 50S ribosomal protein L34 [K02914]
* rpmI (GTO87_03315): 50S ribosomal protein L35 [K02916]
* rpmJ (GTO87_07155): 50S ribosomal protein L36 [K02919]
* GTO87_00480: 16S ribosomal RNA [K01977]
* GTO87_00975: 16S ribosomal RNA [K01977]
* GTO87_01485: 16S ribosomal RNA [K01977]
* GTO87_02465: 16S ribosomal RNA [K01977]
* GTO87_06510: 16S ribosomal RNA [K01977]
* GTO87_07405: 16S ribosomal RNA [K01977]
* GTO87_00990: 23S ribosomal RNA [K01980]
* GTO87_00485: 23S ribosomal RNA [K01980]
* GTO87_02480: 23S ribosomal RNA [K01980]
* GTO87_06505: 23S ribosomal RNA [K01980]
* GTO87_01490: 23S ribosomal RNA [K01980]
* GTO87_07390: 23S ribosomal RNA [K01980]
* rrf (GTO87_00490): 5S ribosomal RNA [K01985]
* rrf (GTO87_00995): 5S ribosomal RNA [K01985]
* rrf (GTO87_01495): 5S ribosomal RNA [K01985]
* rrf (GTO87_02485): 5S ribosomal RNA [K01985]
* rrf (GTO87_06500): 5S ribosomal RNA [K01985]
* rrf (GTO87_07385): 5S ribosomal RNA [K01985]
